# Styrene degradation - Kocuria palustris
KEGG pathway kpl00643
Organism: Kocuria palustris (Prokaryotes > Bacteria > Actinomycetota > Kocuria)
Genes are placed on KEGG's reference pathway by orthology. The organism may not use every step.
Class: Metabolism > Xenobiotics biodegradation and metabolism

[Reactions]
* Acrylamide => Acrylic acid. Acrylic acid + Ammonia <=> Acrylamide + H2O (R05551, EC 3.5.1.4). Catalysed by amidase: KPaMU14_01435.
* 2-Phenylacetamide => Phenylacetic acid. 2-Phenylacetamide + H2O <=> Phenylacetic acid + Ammonia (R02540, EC 3.5.1.4). Catalysed by amidase: KPaMU14_01435.
